Valine, leucine and isoleucine degradation in Comamonas granuli NBRC 101663
Subsystem of EMBL GEMs Comamonas granuli NBRC 101663, a genome-scale metabolic model of Comamonas granuli NBRC 101663. It holds 7 reactions and 8 genes.
The model file names no subsystems; reactions are grouped by the subsystem or pathway that their identifiers have in BiGG, VMH, KEGG or MetaCyc, so a group may be only a fragment of its pathway.

reaction | equation | compartment | EC | gene rule | PMID
3-hydroxyacyl-CoA dehydratase (3-hydroxyisobutyryl-CoA) (mitochondria) | H2O + 2-Methylprop-2-enoyl-CoA → (S)-3-Hydroxyisobutyryl-CoA | cytosol | 4.2.1.17 | - | -
2 Methylprop 2 enoyl CoA  2 Methylbut 2 enoyl CoA | H2O + Trans-2-Methylbut-2-enoyl-CoA ⇌ (S)-3-Hydroxy-2-methylbutyryl-CoA | cytosol | 4.2.1.17 | WP_042421111.1 | -
3 hydroxyacyl CoA dehydrogenase  2 Methylacetoacetyl CoA | NAD+ + (S)-3-Hydroxy-2-methylbutyryl-CoA ⇌ H+ + NADH + 2-Methyl-3-acetoacetyl-CoA | cytosol | 1.1.1.35 | WP_042421411.1 | -
2-Methylacetyl-CoA thiolase | CoA + 2-Methyl-3-acetoacetyl-CoA → Acetyl-CoA + Propanoyl-CoA | cytosol | 2.3.1.9 | WP_042421408.1 or WP_042424163.1 | -
2-oxoisovalerate dehydrogenase (acylating; 4-methyl-2-oxopentaoate) | 4-Methyl-2-oxopentanoate + CoA + NAD+ → CO2 + NADH + Isovaleryl-CoA | cytosol | 1.2.1.25 | WP_042426240.1 and WP_042426243.1 and WP_042426247.1 and WP_042426250.1 | -
2-oxoisovalerate dehydrogenase (acylating; 3-methyl-2-oxobutanoate) | 3-Methyl-2-oxobutanoate + CoA + NAD+ → CO2 + NADH + Isobutyryl-CoA | cytosol | 1.2.1.25 | WP_042426240.1 and WP_042426243.1 and WP_042426247.1 and WP_042426250.1 | -
2-oxoisovalerate dehydrogenase (acylating; 3-methyl-2-oxopentanoate) | (S)-3-Methyl-2-oxopentanoate + CoA + NAD+ → CO2 + NADH + 2-Methylbutanoyl-CoA | cytosol | 1.2.1.25 | WP_042426240.1 and WP_042426243.1 and WP_042426247.1 and WP_042426250.1 | -